# Sik2
Organism: Rattus norvegicus (translated from human by orthology)
Modification: phosphorylation
Evidence: text mining, prediction, high-throughput screens or automatic expansion of pathway diagrams; not curated as such by hand; the effect may be indirect

Proteins and sites reported downstream:
1. Sik2: Thr175 [REACH, RLIMS-P; PMID 27441650]